GDP-mannose biosynthesis

Organism: Boechera stricta
Source: BstrictaCyc enzyme list, placed on PMN pathways by enzyme name (computationally predicted pathway/genome database)

Reaction steps:
1. α-D-glucose 6-phosphate <=> β-D-fructofuranose 6-phosphate (EC 5.3.1.9; PGLUCISOM-RXN)
   enzyme: glucose-6-phosphate isomerase, encoded by Bostr.7867s0268, Bostr.3148s0219
2. β-D-fructofuranose 6-phosphate <=> D-mannopyranose 6-phosphate (EC 5.3.1.8; MANNPISOM-RXN)
   enzyme: mannose-6-phosphate isomerase, encoded by Bostr.26959s0201, Bostr.1460s0175
3. D-mannopyranose 6-phosphate => α-D-mannose 1-phosphate (EC 5.4.2.8; PHOSMANMUT-RXN)
   enzyme: phosphomannomutase, encoded by Bostr.25993s0191, Bostr.26527s0458, Bostr.10273s0271
4. H+ + α-D-mannose 1-phosphate + GTP => GDP-α-D-mannose + diphosphate (EC 2.7.7.13; 2.7.7.13-RXN)
   enzyme: mannose-1-phosphate guanylyltransferase, encoded by Bostr.3288s0139, Bostr.7867s0907, Bostr.7867s0908, Bostr.7867s0911, Bostr.23794s0090, Bostr.19424s0048

Genes (13): Bostr.7867s0268, Bostr.3148s0219, Bostr.26959s0201, Bostr.1460s0175, Bostr.25993s0191, Bostr.26527s0458, Bostr.10273s0271, Bostr.3288s0139, Bostr.7867s0907, Bostr.7867s0908, Bostr.7867s0911, Bostr.23794s0090, Bostr.19424s0048

Identifier: PWY-5659
Pathway class: GDP-sugar Biosynthesis
Linked pathways: GDP-α-D-mannose -> GDP-L-fucose biosynthesis I (from GDP-D-mannose)
Evidence in the reference record: experimental

Summary (from the reference record of this pathway):
General Information: Most of the carbon fixed by higher plants is used in the the synthesis of the cell wall. In addition, smaller amounts are also incorporated into a variety of glycosylated molecules, such as glycoproteins, proteoglycans and glycolipids. The enzymes involved in the synthesis of these molecules are known as glycosyltransferases, which utilize nucleoside 5'-diphospho-sugars (also known as or NTP-sugars, sugar nucleotides or nucleotide sugars) as donor substrates. Two of the major points of synthesis of NTP-sugars are the synthesis of UDP-D-glucose and GDP-α-D-mannose, from which most other NTP-sugars are derived. GDP-α-D-mannose is synthesized from α-D-mannose 1-phosphate and GTP by a GDP-mannose pyrophosphorylase. GDP-mannose is a precursor for a number of other GDP-sugars including GDP-L-fucose and GDP-β-L-galactose, the latter being involved in ascorbic acid (vitamin C) biosynthesis (see L-ascorbate biosynthesis I (L-galactose pathway)). Furthermore, GDP-mannose is important for the addition of mannose residues to cell wall molecules [PMID 11226227], as well as a precursor of GDP-fucose (see GDP-L-fucose biosynthesis I (from GDP-D-mannose)), which is used to add fucose residues [PMID 10373113, 11226227].
